Organism: Sebaldella termitidis ATCC 33386, genome GCF_000024405.1 (Fusobacteriota); 9 of 9 orthologous groups of one pathway present.

- LpxA, Acyl-[acyl carrier protein]--UDP-N-acetylglucosamine O-acyltransferase (COG1043; EC 2.3.1.129): STERM_RS11555 (WP_012861798.1, 258 aa), STERM_RS11560 (WP_012861799.1, 258 aa)
- LpxC, UDP-3-O-acyl-N-acetylglucosamine deacetylase (COG0774; EC 3.5.1.108): STERM_RS11570 (WP_012861801.1, 278 aa)
- LpxD, UDP-3-O-[3-hydroxymyristoyl] glucosamine N-acyltransferase (COG1044; EC 2.3.1.191): STERM_RS01290 (WP_012859739.1, 336 aa)
- LpxB, Lipid A disaccharide synthetase (COG0763; EC 2.4.1.182): STERM_RS11545 (WP_012861796.1, 358 aa)
- LpxK, Tetraacyldisaccharide-1-P 4'-kinase (Lipid A 4'-kinase) (COG1663; EC 2.7.1.130): STERM_RS09975 (WP_244407253.1, 335 aa)
- KdsA, 3-deoxy-D-manno-octulosonic acid (KDO) 8-phosphate synthase (COG2877; EC 2.5.1.55): STERM_RS01920 (WP_012859868.1, 281 aa)
- KdsB, CMP-2-keto-3-deoxyoctulosonic acid synthetase (COG1212; EC 2.7.7.38): STERM_RS11600 (WP_012861807.1, 247 aa)
- KdtA, 3-deoxy-D-manno-octulosonic-acid transferase (COG1519; EC 2.4.99.12;EC 2.4.99.13): STERM_RS21840 (WP_012862116.1, 397 aa)
- LpxP, Palmitoleoyl-ACP: Kdo2-lipid-IV acyltransferase (COG1560; EC 2.3.1.242): STERM_RS11590 (WP_012861805.1, 284 aa), STERM_RS14265 (WP_012862327.1, 284 aa)

Pathway or system: Lipid A biosynthesis.
